Organism: Olsenella profusa F0195. Proteins placed by automatic annotation (unreviewed entries).

Member: glycerol-3-phosphate dehydrogenase [NAD(P)(+)] (EC 1.1.1.94); glycerol-3-phosphate dehydrogenase (NAD(+)) (EC 1.1.1.8). Genes: gpsA (HMPREF1316_2200, U2TCQ2)
  sn-glycerol 3-phosphate + NAD(+) = dihydroxyacetone phosphate + NADH + H(+) [RHEA:11092]
  sn-glycerol 3-phosphate + NADP(+) = dihydroxyacetone phosphate + NADPH + H(+) [RHEA:11096]

Pathway: glycerophospholipid metabolism (membrane lipid metabolism) in Olsenella profusa F0195.
